# Photosynthesis > photorespiration > glycine decarboxylase complex > lipoamide-containing component H-protein

Organism: Glycine max
Source: MapMan bin assignment (PLAZA 5.0)

Genes assigned to this bin (5):
- LOC100305815 (glycine cleavage system H protein 2-like)
- LOC100306654 (uncharacterized LOC100306654)
- LOC100785811 (glycine cleavage system H protein, mitochondrial)
- LOC100792708 (glycine cleavage system H protein, mitochondrial-like)
- LOC100796561 (glycine cleavage system H protein 2, mitochondrial)

Identifier: 1.3.4.4
Parent bin: Photosynthesis > photorespiration > glycine decarboxylase complex
